UDP-alpha-D-xylose biosynthesis in Prosthecobacter dejongeii

Class: Nucleotide-sugar biosynthesis. Proteins placed by automatic annotation (unreviewed entries).

Other members. Genes: HNQ64_003231 (A0A7W7YMJ8)
